# Amino acid metabolism > degradation > branched-chain amino acid > leucine > methylcrotonoyl-CoA carboxylase heterodimer > subunit beta

Organism: Trifolium pratense
Source: MapMan bin assignment (PLAZA 5.0)

Genes assigned to this bin (1):
- TPR.G12695

Identifier: 4.2.7.5.1.2
Parent bin: Amino acid metabolism > degradation > branched-chain amino acid > leucine > methylcrotonoyl-CoA carboxylase heterodimer
